RFFL
Organism: Homo sapiens

Predicted complexes listed under this subunit:
1. IQCE, RFFL [hu.MAP3]
2. RFFL, RNF34 [hu.MAP3]
3. IQCE, TTC23L, RFFL [hu.MAP3]
4. TTC23, IQCE, TTC23L, RFFL [hu.MAP3]
5. EFCAB7, TTC23, IQCE, TTC23L, RFFL [hu.MAP3]
6. EFCAB7, TTC23, IQCE, TTC23L, RFFL, NRGN [hu.MAP3]